Organism: Glycine max
Source: MapMan bin assignment (MapMan store resource 533)

TNL-mediated (183):
glyma.01g032900, glyma.01g033300, glyma.01g112300, glyma.01g119800, glyma.02g023600, glyma.02g033000, glyma.02g077000, glyma.02g193400, glyma.02g284200, glyma.03g047700, glyma.03g047900, glyma.03g048700, glyma.03g053500, glyma.04g219600, glyma.05g082300, glyma.05g165800, glyma.06g259100, glyma.06g260500, glyma.06g264100, glyma.06g267600, glyma.06g268500, glyma.07g067900, glyma.08g303600, glyma.11g059000, glyma.11g160500,
glyma.12g132400, glyma.12g137900, glyma.12g138500, glyma.14g152600, glyma.15g152400, glyma.16g135900, glyma.16g136200, glyma.16g136900, glyma.16g159200, glyma.16g159600, glyma.16g198900, glyma.16g213700, glyma.16g214000, glyma.16g214300, glyma.16g214600, glyma.16g214900, glyma.16g215000, glyma.17g180000, glyma.18g128000, glyma.19g054800, glyma.u008300, glyma.u035400, glyma.u035700, GSTIR, KR1,
KR3, LOC100305455, LOC100305456, LOC100305459, LOC100499651, LOC100499653, LOC100499654, LOC100500254, LOC100500528, LOC100527447, LOC100527480, LOC100776117, LOC100776649, LOC100777570, LOC100778364, LOC100778550, LOC100778934, LOC100779338, LOC100780257, LOC100783105, LOC100783388, LOC100784137, LOC100784366, LOC100785853, LOC100786903,
LOC100786934, LOC100790778, LOC100790804, LOC100791052, LOC100791054, LOC100791578, LOC100791719, LOC100792288, LOC100792320, LOC100792590, LOC100792603, LOC100793054, LOC100793798, LOC100794380, LOC100795233, LOC100795342, LOC100796110, LOC100796191, LOC100796436, LOC100796826, LOC100797163, LOC100797269, LOC100798421, LOC100798685, LOC100798893,
LOC100799103, LOC100799850, LOC100800632, LOC100800776, LOC100800964, LOC100801890, LOC100802182, LOC100802408, LOC100802823, LOC100805036, LOC100805367, LOC100805490, LOC100805685, LOC100806555, LOC100806688, LOC100806743, LOC100807905, LOC100807994, LOC100808685, LOC100808753, LOC100809413, LOC100809435, LOC100809954, LOC100809963, LOC100810601,
LOC100810811, LOC100812128, LOC100812310, LOC100812634, LOC100812758, LOC100813173, LOC100813283, LOC100813640, LOC100814075, LOC100814717, LOC100814790, LOC100814962, LOC100815297, LOC100815486, LOC100815768, LOC100816134, LOC100816326, LOC100816497, LOC100816690, LOC100816824, LOC100816846, LOC100817027, LOC100817068, LOC100817360, LOC100817425,
LOC100817860, LOC100817950, LOC100817954, LOC100819060, LOC100819599, LOC100819678, LOC100820033, LOC100820100, LOC100820213, LOC102665858, LOC102666185, LOC102666666, LOC106794124, LOC106794257, LOC106796500, LOC106797803, LOC106798942, LOC106799107, LOC112997603, LOC112999556, LOC112999807, LOC113001952, LOC121172720, LOC121172892, LOC121173506,
LOC121173697, LOC121173722, LOC121174516, LOC121174674, LOC547561, LOC547562, LOC547563, RJ2

RIN4-RPM1 immune signalling (14):
RIN4a, RIN4d, LOC100806865, LOC100806226, LOC100808554, RIN4c, LOC100305426, LOC100802636, LOC100783759, LOC100797003, LOC100799411, LOC100305397, glyma.17g009600, RIN4B

Regulatory protein (3):
LOC100788505, NDR1b, NDR1A

EDS1-PAD4/SAG101 signalling heterodimers (12):
LOC100818765, LOC100778851, PAD4, LOC100809557, LOC100810781, LOC100820237, LOC100819703, glyma.05g194100, LOC100797620, EDS1-2, glyma.13g069600, LOC100815981

Regulatory protein (2):
- RAR1-1 (RAR1 protein)
- RAR1-2 (CHORD superfamily protein)

Suppressor (2):
LOC100818152 glyma.07g264900

Transcriptional regulator (1):
LOC100784847

Regulatory protein (4):
glyma.17g221800, LOC100792922, LOC100820231, LOC100810900

MapMan bin: External stimuli response > pathogen > effector-triggered immunity (ETI) network
Identifier: 26.9.2
Parent bin: External stimuli response > pathogen
Child terms with annotated genes: External stimuli response > pathogen > effector-triggered immunity (ETI) network > TNL-mediated effector-triggered immunity (183); External stimuli response > pathogen > effector-triggered immunity (ETI) network > RIN4-RPM1 immune signalling (14); External stimuli response > pathogen > effector-triggered immunity (ETI) network > regulatory protein (NDR1) (3); External stimuli response > pathogen > effector-triggered immunity (ETI) network > EDS1-PAD4/SAG101 signalling heterodimers (12); External stimuli response > pathogen > effector-triggered immunity (ETI) network > regulatory protein (RAR1) (2); External stimuli response > pathogen > effector-triggered immunity (ETI) network > immunity suppressor (SOBER/TIPSY) (2); External stimuli response > pathogen > effector-triggered immunity (ETI) network > transcriptional regulator (MOS9) (1); External stimuli response > pathogen > effector-triggered immunity (ETI) network > regulatory protein (EIJ1) (4)
